Response to submergence

Organism: Vigna angularis
Source: Plant Reactome R-VAN-9030860; GO: response to water (GO:0009415)

Inferred computationally, by protein orthology, from the curated rice pathway; names of forms and residue numbers follow that pathway's proteins.

Part of: Responses to stimuli: abiotic stimuli and stresses
Contains the pathways:
- Underwater shoot and internode elongation

Genes (sub-pathways included) (1): LOC108329497